Pyridoxine 5'-phosphate biosynthesis in Pseudomonas xionganensis

Class: Cofactor biosynthesis. Proteins placed by automatic annotation (unreviewed entries).

Sub-pathway: pyridoxine 5'-phosphate from D-erythrose 4-phosphate
Step 2 of 5: 4-phosphoerythronate dehydrogenase (EC 1.1.1.290). Genes: pdxB (GJV18_10075, A0A6I4KTJ1)
  4-phospho-D-erythronate + NAD(+) = (R)-3-hydroxy-2-oxo-4-phosphooxybutanoate + NADH + H(+) [RHEA:18829]
Step 3 of 5: phosphoserine transaminase (EC 2.6.1.52). Genes: serC (GJV18_10315, A0A6I4KY40)
  O-phospho-L-serine + 2-oxoglutarate = 3-phosphooxypyruvate + L-glutamate [RHEA:14329]
  4-(phosphooxy)-L-threonine + 2-oxoglutarate = (R)-3-hydroxy-2-oxo-4-phosphooxybutanoate + L-glutamate [RHEA:16573]
Step 4 of 5: 4-hydroxythreonine-4-phosphate dehydrogenase (EC 1.1.1.262). Genes: pdxA (GJV18_00180, A0A6I4KPX7)
  4-(phosphooxy)-L-threonine + NAD(+) = 3-amino-2-oxopropyl phosphate + CO2 + NADH [RHEA:32275]
Step 5 of 5: pyridoxine 5'-phosphate synthase (EC 2.6.99.2). Genes: pdxJ (GJV18_14185, A0A6I4KVN6)
  3-amino-2-oxopropyl phosphate + 1-deoxy-D-xylulose 5-phosphate = pyridoxine 5'-phosphate + phosphate + 2 H2O + H(+) [RHEA:15265]
